A KEGG organism pathway
Organism: Bordetella petrii (Prokaryotes > Bacteria > Betaproteobacteria > Bordetella)
Projected from a reference pathway through KEGG orthologs, so not all of it need apply to this organism.

## Reaction sequence 1
Step 1: GTP => Formamidopyrimidine nucleoside triphosphate. GTP + H2O <=> Formamidopyrimidine nucleoside triphosphate (R00428, EC 3.5.4.16). Catalysed by GTP cyclohydrolase IB: Bpet3059.
Step 2: Formamidopyrimidine nucleoside triphosphate => 2,5-Diaminopyrimidine nucleoside triphosphate. Formamidopyrimidine nucleoside triphosphate + H2O <=> 2,5-Diaminopyrimidine nucleoside triphosphate + Formate (R05046, EC 3.5.4.16). Catalysed by GTP cyclohydrolase IB: Bpet3059.
Step 3: 2,5-Diaminopyrimidine nucleoside triphosphate <=> 2,5-Diamino-6-(5'-triphosphoryl-3',4'-trihydroxy-2'-oxopentyl)-amino-4-oxopyrimidine (R05048, EC 3.5.4.16). Catalysed by GTP cyclohydrolase IB: Bpet3059.
Step 4: 2,5-Diamino-6-(5'-triphosphoryl-3',4'-trihydroxy-2'-oxopentyl)-amino-4-oxopyrimidine => 7,8-Dihydroneopterin 3'-triphosphate. 7,8-Dihydroneopterin 3'-triphosphate + H2O <=> 2,5-Diamino-6-(5'-triphosphoryl-3',4'-trihydroxy-2'-oxopentyl)-amino-4-oxopyrimidine (R04639, EC 3.5.4.16). Catalysed by GTP cyclohydrolase IB: Bpet3059.
Step 5: 7,8-Dihydroneopterin 3'-triphosphate => 6-Carboxy-5,6,7,8-tetrahydropterin. 7,8-Dihydroneopterin 3'-triphosphate + H2O <=> 6-Carboxy-5,6,7,8-tetrahydropterin + Acetaldehyde + Triphosphate (R09959, EC 4.1.2.50). Catalysed by 6-pyruvoyltetrahydropterin/6-carboxytetrahydropterin synthase: Bpet2601.
Step 6: 6-Carboxy-5,6,7,8-tetrahydropterin => 7-Carboxy-7-carbaguanine. 6-Carboxy-5,6,7,8-tetrahydropterin <=> 7-Carboxy-7-carbaguanine + Ammonia (R10002, EC 4.3.99.3). Catalysed by 7-carboxy-7-deazaguanine synthase: Bpet2600.
Step 7: 7-Carboxy-7-carbaguanine => 7-Cyano-7-carbaguanine. 2 ATP + Ammonia + 7-Carboxy-7-carbaguanine <=> 2 AMP + 2 Diphosphate + 7-Cyano-7-carbaguanine (R09978, EC 6.3.4.20). Catalysed by 7-cyano-7-deazaguanine synthase: Bpet4522.
Step 8: 7-Cyano-7-carbaguanine => 7-Aminomethyl-7-carbaguanine. 7-Aminomethyl-7-carbaguanine + 2 NADP+ <=> 7-Cyano-7-carbaguanine + 2 NADPH + 2 H+ (R07605, EC 1.7.1.13). Catalysed by 7-cyano-7-deazaguanine reductase: Bpet3252.

## Reaction sequence 2
Step 1: GTP => (8S)-3',8-Cyclo-7,8-dihydroguanosine 5'-triphosphate. GTP + S-Adenosyl-L-methionine + Reduced acceptor <=> (8S)-3',8-Cyclo-7,8-dihydroguanosine 5'-triphosphate + 5'-Deoxyadenosine + L-Methionine + Acceptor (R09394, EC 4.1.99.22). Catalysed by GTP 3',8-cyclase: moaA1 (Bpet3681), moaA2 (Bpet4994).
Step 2: (8S)-3',8-Cyclo-7,8-dihydroguanosine 5'-triphosphate => Precursor Z. (8S)-3',8-Cyclo-7,8-dihydroguanosine 5'-triphosphate + H2O <=> Precursor Z + Diphosphate (R11372, EC 4.6.1.17). Catalysed by cyclic pyranopterin monophosphate synthase: moaC (Bpet3669).
Step 3: Precursor Z => Molybdopterin. Precursor Z + 2 Thiocarboxy-[sulfur-carrier protein] <=> Molybdopterin + 2 Sulfur-carrier protein (R09395, EC 2.8.1.12). Catalysed by molybdopterin synthase catalytic subunit: moaE (Bpet3671).
Step 4: Molybdopterin => Adenylated molybdopterin. ATP + Molybdopterin <=> Diphosphate + Adenylated molybdopterin (R09726, EC 2.7.7.75). Catalysed by molybdopterin adenylyltransferase: moaB (Bpet3672); molybdopterin adenylyltransferase: mogA (Bpet3611).
Step 5: Adenylated molybdopterin => Molybdoenzyme molybdenum cofactor. Adenylated molybdopterin + Molybdate <=> Molybdoenzyme molybdenum cofactor + AMP + H2O (R09735, EC 2.10.1.1). Catalysed by molybdopterin molybdotransferase: moeA (Bpet3673), moeA (Bpet4670).

## Reaction sequence 3 (genes listed for only part of it)
Step 1: GTP => Formamidopyrimidine nucleoside triphosphate. Reaction R00428 (Bpet3059), as in step 1 of reaction sequence 1.
Step 2: Formamidopyrimidine nucleoside triphosphate => 2,5-Diaminopyrimidine nucleoside triphosphate. Reaction R05046 (Bpet3059), as in step 2 of reaction sequence 1.
Step 3: 2,5-Diaminopyrimidine nucleoside triphosphate => 2,5-Diamino-6-(5'-triphosphoryl-3',4'-trihydroxy-2'-oxopentyl)-amino-4-oxopyrimidine. Reaction R05048 (Bpet3059), as in step 3 of reaction sequence 1.
Step 4: 2,5-Diamino-6-(5'-triphosphoryl-3',4'-trihydroxy-2'-oxopentyl)-amino-4-oxopyrimidine => 7,8-Dihydroneopterin 3'-triphosphate. Reaction R04639 (Bpet3059), as in step 4 of reaction sequence 1.
Step 5: 7,8-Dihydroneopterin 3'-triphosphate => Dihydroneopterin phosphate. Reaction R04638. No gene is listed for this step.
Step 6: Dihydroneopterin phosphate => 7,8-Dihydroneopterin. Reaction R04621. No gene is listed for this step.
Step 7: 7,8-Dihydroneopterin => 6-(Hydroxymethyl)-7,8-dihydropterin. 7,8-Dihydroneopterin <=> Glycolaldehyde + 6-(Hydroxymethyl)-7,8-dihydropterin (R03504, EC 4.1.2.25). Catalysed by 7,8-dihydroneopterin aldolase/epimerase/oxygenase: folB (Bpet0330).
Step 8: 6-(Hydroxymethyl)-7,8-dihydropterin => 6-Hydroxymethyl-7,8-dihydropterin diphosphate. ATP + 6-(Hydroxymethyl)-7,8-dihydropterin <=> AMP + 6-Hydroxymethyl-7,8-dihydropterin diphosphate (R03503, EC 2.7.6.3). Catalysed by 2-amino-4-hydroxy-6-hydroxymethyldihydropteridine diphosphokinase: folK (Bpet0821).
Step 9: From the product of step 7: 6-(Hydroxymethyl)-7,8-dihydropterin => Dihydropteroate. 6-(Hydroxymethyl)-7,8-dihydropterin + 4-Aminobenzoate <=> Dihydropteroate + H2O (R03066, EC 2.5.1.15). Catalysed by dihydropteroate synthase: folP (Bpet3530).
Step 10: From the product of step 8: 6-Hydroxymethyl-7,8-dihydropterin diphosphate => Dihydropteroate. 6-Hydroxymethyl-7,8-dihydropterin diphosphate + 4-Aminobenzoate <=> Diphosphate + Dihydropteroate (R03067, EC 2.5.1.15). Catalysed by dihydropteroate synthase: folP.
Step 11: Dihydropteroate => Dihydrofolate. ATP + Dihydropteroate + L-Glutamate <=> ADP + Orthophosphate + Dihydrofolate (R02237, EC 6.3.2.12, 6.3.2.17). Catalysed by dihydrofolate synthase / folylpolyglutamate synthase: folC (Bpet2161).
Step 12: Dihydrofolate <=> Tetrahydrofolate. Tetrahydrofolate + NAD+ <=> Dihydrofolate + NADH + H+ (R00936, EC 1.5.1.3). Catalysed by dihydrofolate reductase: folA (Bpet4035). Alternatively: Tetrahydrofolate + NADP+ <=> Dihydrofolate + NADPH + H+ (R00939, EC 1.5.1.3). Catalysed by dihydrofolate reductase: folA.

## Further reactions
  GTP => 2,5-Diamino-6-(5-phospho-D-ribosylamino)pyrimidin-4(3H)-one. GTP + 4 H2O <=> Formate + 2,5-Diamino-6-(5-phospho-D-ribosylamino)pyrimidin-4(3H)-one + 2 Orthophosphate (R00425, EC 3.5.4.25). Catalysed by 3,4-dihydroxy 2-butanone 4-phosphate synthase / GTP cyclohydrolase II: ribB2 (Bpet3958).
  7,8-Dihydroneopterin 3'-triphosphate => 6-Pyruvoyltetrahydropterin. 7,8-Dihydroneopterin 3'-triphosphate <=> 6-Pyruvoyltetrahydropterin + Triphosphate (R04286, EC 4.2.3.12). Catalysed by 6-pyruvoyltetrahydropterin/6-carboxytetrahydropterin synthase: Bpet2601.
  7,8-Dihydroneopterin => 7,8-Dihydroxanthopterin. 7,8-Dihydroneopterin + Oxygen <=> 7,8-Dihydroxanthopterin + Formate + Glycolaldehyde (R11037, EC 1.13.11.81). Catalysed by 7,8-dihydroneopterin aldolase/epimerase/oxygenase: folB.
  7,8-Dihydroneopterin <=> 7,8-Dihydromonapterin (R11073, EC 5.1.99.8). Catalysed by 7,8-dihydroneopterin aldolase/epimerase/oxygenase: folB.
  Dihydrofolate <=> Folate. Dihydrofolate + NAD+ <=> Folate + NADH + H+ (R02235, EC 1.5.1.3). Catalysed by dihydrofolate reductase: folA.
  Folate => Tetrahydrofolate. Tetrahydrofolate + 2 NAD+ <=> Folate + 2 NADH + 2 H+ (R00937, EC 1.5.1.3). Catalysed by dihydrofolate reductase: folA.
  Tetrahydrofolate <=> THF-L-glutamate. ATP + Tetrahydrofolate + L-Glutamate <=> ADP + Orthophosphate + THF-L-glutamate (R00942, EC 6.3.2.17). Catalysed by dihydrofolate synthase / folylpolyglutamate synthase: folC.
  Folate => Tetrahydrofolate. Tetrahydrofolate + 2 NADP+ <=> Folate + 2 NADPH + 2 H+ (R00940, EC 1.5.1.3). Catalysed by dihydrofolate reductase: folA.
  Dihydrofolate <=> Folate. Dihydrofolate + NADP+ <=> Folate + NADPH + H+ (R02236, EC 1.5.1.3). Catalysed by dihydrofolate reductase: folA.
  4a-Hydroxytetrahydrobiopterin => Dihydrobiopterin. 4a-Hydroxytetrahydrobiopterin <=> Dihydrobiopterin + H2O (R04734, EC 4.2.1.96). Catalysed by 4a-hydroxytetrahydrobiopterin dehydratase: Bpet0756.
  7,8-Dihydrobiopterin => Tetrahydrobiopterin. Tetrahydrobiopterin + NADP+ <=> 7,8-Dihydrobiopterin + NADPH + H+ (R11765, EC 1.5.1.3). Catalysed by dihydrofolate reductase: folA.
  Molybdoenzyme molybdenum cofactor => Guanylyl molybdenum cofactor. Molybdoenzyme molybdenum cofactor + GTP <=> Guanylyl molybdenum cofactor + Diphosphate (R11581, EC 2.7.7.77). Catalysed by molybdenum cofactor guanylyltransferase: mobA (Bpet4669).
  Molybdoenzyme molybdenum cofactor => Cytidylyl molybdenum cofactor. Molybdoenzyme molybdenum cofactor + CTP <=> Cytidylyl molybdenum cofactor + Diphosphate (R11582, EC 2.7.7.76). Catalysed by molybdenum cofactor cytidylyltransferase: Bpet2472.
  Chorismate => 4-Amino-4-deoxychorismate. Chorismate + L-Glutamine <=> 4-Amino-4-deoxychorismate + L-Glutamate (R01716, EC 2.6.1.85). Catalysed by para-aminobenzoate synthetase component I: Bpet0872.
  4-Amino-4-deoxychorismate => 4-Aminobenzoate. 4-Amino-4-deoxychorismate <=> 4-Aminobenzoate + Pyruvate (R05553, EC 4.1.3.38). Catalysed by 4-amino-4-deoxychorismate lyase: Bpet0871.
  THF-polyglutamate <=> THF-polyglutamate. ATP + THF-polyglutamate(n) + L-Glutamate <=> ADP + Orthophosphate + THF-polyglutamate(n+1) (R04241, EC 6.3.2.17). Catalysed by dihydrofolate synthase / folylpolyglutamate synthase: folC.

The pathway described above: Folate biosynthesis - Bordetella petrii
KEGG pathway bpt00790
Class: Metabolism > Metabolism of cofactors and vitamins

## Modules complete in this genome
  Molybdenum cofactor biosynthesis, GTP => molybdenum cofactor (M00880)
  PreQ1 biosynthesis, GTP => 7-Aminomethyl-7-deazaguanine (M00988)
